Organism: Mus musculus (translated from human by orthology)

Regulation collected from pathway and interaction resources:
1. Calm1 (Calmodulin-1) activates [this gene product] [CA1, Cui2007, HPRD, Wang; PMID 14662747, 8824319, 9813038]
2. Signalling regulators without a cited paper, each activates [this gene product]: Bdnf, C1qtnf1, Ngf, Ntf3, Ntf4, Ntrk1, Ntrk2, Ntrk3 [Wang]
3. Ar (Androgen receptor) regulates transcription of [this gene product] [HTRIdb; PMID 20610535]
4. Pou4f1 (POU domain, class 4, transcription factor 1) induces transcription of [this gene product] [GOA; PMID 23805044]
5. Pou4f2 (POU domain, class 4, transcription factor 2) induces transcription of [this gene product] [GOA; PMID 23805044]
6. Pou4f3 (POU domain, class 4, transcription factor 3) induces transcription of [this gene product] [GOA; PMID 23805044]
7. Binding partners, no direction known: Ralgds [HPRD, InnateDB, SPIKE; PMID 10545207, 17145710]; Rgl1 [HPRD, SPIKE; PMID 10545207, 17145710]; Rlf [HPRD, InnateDB; PMID 10545207]

Target: Rit2
Identifier: P70425
Protein name: GTP-binding protein Rit2